Riboflavin/FAD biosynthesis in Desulfitobacterium hafniense Y51

Genome GCF_000010045.1 (Clostridia); 8 of 12 orthologous groups present.

- ribA, GTP cyclohydrolase II (COG0807; EC 3.5.4.25): DSY_RS08855 (WP_005811750.1, 402 aa)
  GTP + 4 H2O = 2,5-diamino-6-hydroxy-4-(5-phosphoribosylamino)-pyrimidine + formate + 2 phosphate + 3 H(+)
- ArfB, 2-amino-5-formylamino-6-ribosylaminopyrimidin-4-one 5'-monophosphate deformylase (COG1402; EC 3.5.1.102): DSY_RS05230 (WP_011459450.1, 252 aa)
  2-amino-5-formylamino-6-(5-phospho-D-ribosylamino)pyrimidin-4(3H)-one + H2O = 2,5-diamino-6-(1-D-ribosylamino)pyrimidin-4(3H)-one 5'-phosphate + formate + H(+)
- RibD1, Diaminohydroxyphosphoribosylaminopyrimidine deaminase (COG0117; EC 3.5.4.26): DSY_RS08845 (WP_005811747.1, 372 aa)
  2,5-diamino-6-hydroxy-4-(5-phosphoribosylamino)-pyrimidine + H2O + H(+) = 5-amino-6-(5-phospho-D-ribosylamino)uracil + NH4(+)
- RibD2, 5-amino-6-(5-phosphoribosylamino)uracil reductase (COG1985; EC 1.1.1.193): DSY_RS08845 (WP_005811747.1, 372 aa), DSY_RS14750 (WP_011460575.1, 240 aa)
  5-amino-6-(5-phospho-D-ribitylamino)uracil + NADP(+) = 5-amino-6-(5-phospho-D-ribosylamino)uracil + NADPH + H(+)
- RibB, 3,4-dihydroxy-2-butanone 4-phosphate synthase (COG0108; EC 4.1.99.12): DSY_RS08855 (WP_005811750.1, 402 aa)
  D-ribulose 5-phosphate = (2S)-2-hydroxy-3-oxobutyl phosphate + formate + H(+)
- RibE, 6,7-dimethyl-8-ribityllumazine synthase (COG0054; EC 2.5.1.78): DSY_RS08860 (WP_005811752.1, 154 aa)
  (2S)-2-hydroxy-3-oxobutyl phosphate + 5-amino-6-(D-ribitylamino)uracil = 6,7-dimethyl-8-(1-D-ribityl)lumazine + phosphate + 2 H2O + H(+)
- RibC, Riboflavin synthase (COG0307; EC 2.5.1.9): DSY_RS08850 (WP_011459819.1, 214 aa)
  2 6,7-dimethyl-8-(1-D-ribityl)lumazine + H(+) = 5-amino-6-(D-ribitylamino)uracil + riboflavin
- RibF1, FAD synthase (COG0196; EC 2.7.7.2): DSY_RS13515 (WP_005808857.1, 318 aa)
  FMN + ATP + H(+) = FAD + diphosphate
Not found in this genome: gch3 (COG2429), RibCA (COG1731), RifK (COG1339), RibL (COG0615)
